Organism: Blautia obeum. Proteins placed by automatic annotation (unreviewed entries).

Sub-pathway: L-tryptophan from chorismate
Step 1 of 5: anthranilate synthase (EC 4.1.3.27). Genes: trpE (ROSSTS7063_02037, A0A564TV67)
  chorismate + L-glutamine = anthranilate + pyruvate + L-glutamate + H(+) [RHEA:21732]
Step 2 of 5: anthranilate phosphoribosyltransferase (EC 2.4.2.18). Genes: trpD (ROSSTS7063_02039, A0A564TV98)
  N-(5-phospho-beta-D-ribosyl)anthranilate + diphosphate = 5-phospho-alpha-D-ribose 1-diphosphate + anthranilate [RHEA:11768]
Step 3 of 5: phosphoribosylanthranilate isomerase (EC 5.3.1.24). Genes: trpF (ROSSTS7063_02041, A0A564TV83)
  N-(5-phospho-beta-D-ribosyl)anthranilate = 1-(2-carboxyphenylamino)-1-deoxy-D-ribulose 5-phosphate [RHEA:21540]
Step 4 of 5: indole-3-glycerol-phosphate synthase (EC 4.1.1.48). Genes: trpC (ROSSTS7063_02040, A0A564TV79)
  1-(2-carboxyphenylamino)-1-deoxy-D-ribulose 5-phosphate + H(+) = (1S,2R)-1-C-(indol-3-yl)glycerol 3-phosphate + CO2 + H2O [RHEA:23476]
Step 5 of 5: tryptophan synthase (EC 4.2.1.20). Genes: trpB (ROSSTS7063_02042, A0A564TVC4), trpA (ROSSTS7063_02043, A0A564TVF4)
  (1S,2R)-1-C-(indol-3-yl)glycerol 3-phosphate + L-serine = D-glyceraldehyde 3-phosphate + L-tryptophan + H2O [RHEA:10532]

Pathway: L-tryptophan biosynthesis (amino-acid biosynthesis) in Blautia obeum.
